# Chromatin organisation > post-translational histone modification > histone arginine methylation > histone methylase (PRMT4)

Organism: Utricularia gibba
Source: MapMan bin assignment (PLAZA 5.0)

Genes assigned to this bin (1):
- unitig_748.g8732

Identifier: 12.3.4.2
Parent bin: Chromatin organisation > post-translational histone modification > histone arginine methylation
